MapMan bin: Phytohormone action > gibberellin > perception and signal transduction > substrate adaptor of SCF ubiquitin ligase (SLY)
Species: Actinidia chinensis
Database: MapMan bin assignment (PLAZA 5.0)
Identifier: 11.6.2.3
Parent bin: Phytohormone action > gibberellin > perception and signal transduction

Genes assigned to this bin (5):
Actinidia07875, Actinidia08268, Actinidia09785, Actinidia27650, Actinidia38086
